EMBL GEMs Nocardioides alkalitolerans DSM 16699: Histidine metabolism
Organism: Nocardioides alkalitolerans DSM 16699
16 reactions and 17 genes.
The model file names no subsystems; reactions are grouped by the subsystem or pathway that their identifiers have in BiGG, VMH, KEGG or MetaCyc, so a group may be only a fragment of its pathway.

1. Allantoate amidinohydrolase  reversible, EC 3.5.3.4
   Allantoate + H2O <-> (-)-Ureidoglycolate + Urea  (cytosol)
   Genes: WP_084541069.1

2. Phosphoribosylpyrophosphate synthetase, EC 2.7.6.1
   ATP + Alpha-D-Ribose 5-phosphate <-> AMP + H+ + 5-Phospho-alpha-D-ribose 1-diphosphate  (cytosol)
   Genes: WP_052336599.1

3. ATP phosphoribosyltransferase, EC 2.4.2.17
   ATP + 5-Phospho-alpha-D-ribose 1-diphosphate -> Diphosphate + 1-(5-Phosphoribosyl)-ATP  (cytosol)
   Genes: WP_028471573.1

4. Phosphoribosyl-ATP pyrophosphatase, EC 3.6.1.31
   H2O + 1-(5-Phosphoribosyl)-ATP -> H+ + Diphosphate + 1-(5-Phosphoribosyl)-AMP  (cytosol)
   Genes: WP_028471574.1

5. Phosphoribosyl-AMP cyclohydrolase, EC 3.5.4.19
   H2O + 1-(5-Phosphoribosyl)-AMP -> 1-(5-Phosphoribosyl)-5-[(5-phosphoribosylamino)methylideneamino]imidazole-4-carboxamide  (cytosol)
   Genes: WP_028473691.1

6. 1-(5-phosphoribosyl)-5-[(5-phosphoribosylamino)methylideneamino)imidazole-4-carboxamide isomerase, EC 5.3.1.16
   1-(5-Phosphoribosyl)-5-[(5-phosphoribosylamino)methylideneamino]imidazole-4-carboxamide <-> 5-[(5-phospho-1-deoxyribulos-1-ylamino)methylideneamino]-1-(5-phosphoribosyl)imidazole-4-carboxamide  (cytosol)
   Genes: WP_028473695.1

7. Imidazole-glycerol-3-phosphate synthase, EC 4.1.3.-
   L-Glutamine + 5-[(5-phospho-1-deoxyribulos-1-ylamino)methylideneamino]-1-(5-phosphoribosyl)imidazole-4-carboxamide -> 5-Amino-1-(5-Phospho-D-ribosyl)imidazole-4-carboxamide + D-erythro-1-(Imidazol-4-yl)glycerol 3-phosphate + L-Glutamate + H+  (cytosol)
   Genes: WP_028473694.1

8. Imidazoleglycerol-phosphate dehydratase, EC 4.2.1.19
   D-erythro-1-(Imidazol-4-yl)glycerol 3-phosphate -> H2O + 3-(Imidazol-4-yl)-2-oxopropyl phosphate  (cytosol)
   Genes: WP_028473697.1

9. Histidinol-phosphate transaminase, EC 2.6.1.9
   L-Glutamate + 3-(Imidazol-4-yl)-2-oxopropyl phosphate -> 2-Oxoglutarate + L-Histidinol phosphate  (cytosol)
   Genes: WP_028474280.1 or WP_084541327.1

10. Histidinol-phosphatase, EC 3.1.3.15
   H2O + L-Histidinol phosphate -> L-Histidinol + Phosphate  (cytosol)
   Genes: WP_084541303.1

11. Histidinol dehydrogenase, EC 1.1.1.23
   H2O + L-Histidinol + 2 NAD+ -> 3 H+ + L-Histidine + 2 NADH  (cytosol)
   Genes: WP_028473698.1

12. Histidase r, EC 4.3.1.3
   L-Histidine -> Ammonium + Urocanate  (cytosol)
   Genes: WP_052337094.1 or WP_084541564.1

13. Urocanase, EC 4.2.1.49
   H2O + Urocanate -> 4-Imidazolone-5-propanoate  (cytosol)
   Genes: WP_052337093.1

14. Imidazolonepropionase, EC 3.5.2.7
   H2O + 4-Imidazolone-5-propanoate -> H+ + N-Formimidoyl-L-glutamate  (cytosol)
   Genes: WP_028474156.1

15. FORGLUIH, EC 3.5.3.13
   2 H+ + H2O + N-Formimidoyl-L-glutamate -> Ammonia + N-Formyl-L-glutamate  (cytosol)
   Genes: WP_084541425.1

16. N-Formyl-L-glutamate amidohydrolase, EC 3.5.1.68
   H2O + N-Formyl-L-glutamate -> Formate + L-Glutamate + 2 H+  (cytosol)